A KEGG organism pathway
Organism: Moritella yayanosii (Prokaryotes > Bacteria > other Gammaproteobacteria > Moritella)
The steps and any description are KEGG's general ones. This genome's genes are matched to them by orthology.

[Reactions]
  L-Tyrosine => L-Tyrosyl-tRNA(Tyr). ATP + L-Tyrosine + tRNA(Tyr) <=> AMP + Diphosphate + L-Tyrosyl-tRNA(Tyr) (R02918, EC 6.1.1.1). Catalysed by tyrosyl-tRNA synthetase: tyrS (MORIYA_3761).
  L-Alanine => L-Alanyl-tRNA. ATP + L-Alanine + tRNA(Ala) <=> AMP + Diphosphate + L-Alanyl-tRNA (R03038, EC 6.1.1.7). Catalysed by alanyl-tRNA synthetase: alaS (MORIYA_2482).
  L-Arginine => L-Arginyl-tRNA(Arg). ATP + L-Arginine + tRNA(Arg) <=> AMP + Diphosphate + L-Arginyl-tRNA(Arg) (R03646, EC 6.1.1.19). Catalysed by arginyl-tRNA synthetase: argS (MORIYA_2847).
  L-Asparagine => L-Asparaginyl-tRNA(Asn). ATP + L-Asparagine + tRNA(Asn) <=> AMP + Diphosphate + L-Asparaginyl-tRNA(Asn) (R03648, EC 6.1.1.22). Catalysed by asparaginyl-tRNA synthetase: asnS (MORIYA_1056).
  L-Cysteine => L-Cysteinyl-tRNA(Cys). ATP + L-Cysteine + tRNA(Cys) <=> AMP + Diphosphate + L-Cysteinyl-tRNA(Cys) (R03650, EC 6.1.1.16). Catalysed by cysteinyl-tRNA synthetase: cysS (MORIYA_0125).
  L-Glutamine => Glutaminyl-tRNA. ATP + L-Glutamine + tRNA(Gln) <=> AMP + Diphosphate + Glutaminyl-tRNA (R03652, EC 6.1.1.18). Catalysed by glutaminyl-tRNA synthetase: glnS (MORIYA_0095).
  Glycine => Glycyl-tRNA(Gly). ATP + Glycine + tRNA(Gly) <=> AMP + Diphosphate + Glycyl-tRNA(Gly) (R03654, EC 6.1.1.14). Catalysed by glycyl-tRNA synthetase alpha chain: glyQ (MORIYA_2973); glycyl-tRNA synthetase beta chain: glyS (MORIYA_2974).
  L-Histidine => L-Histidyl-tRNA(His). ATP + L-Histidine + tRNA(His) <=> AMP + Diphosphate + L-Histidyl-tRNA(His) (R03655, EC 6.1.1.21). Catalysed by histidyl-tRNA synthetase: hisS (MORIYA_2299).
  L-Isoleucine => L-Isoleucyl-tRNA(Ile). ATP + L-Isoleucine + tRNA(Ile) <=> AMP + Diphosphate + L-Isoleucyl-tRNA(Ile) (R03656, EC 6.1.1.5). Catalysed by isoleucyl-tRNA synthetase: ileS (MORIYA_2492).
  L-Leucine => L-Leucyl-tRNA. ATP + L-Leucine + tRNA(Leu) <=> AMP + Diphosphate + L-Leucyl-tRNA (R03657, EC 6.1.1.4). Catalysed by leucyl-tRNA synthetase: leuS (MORIYA_2385).
  L-Lysine => L-Lysyl-tRNA. ATP + L-Lysine + tRNA(Lys) <=> AMP + Diphosphate + L-Lysyl-tRNA (R03658, EC 6.1.1.6). Catalysed by lysyl-tRNA synthetase, class II: lysU (MORIYA_2555).
  L-Methionine => L-Methionyl-tRNA. ATP + L-Methionine + tRNA(Met) <=> AMP + Diphosphate + L-Methionyl-tRNA (R03659, EC 6.1.1.10). Catalysed by methionyl-tRNA synthetase: metG (MORIYA_0613).
  L-Methionyl-tRNA + 10-Formyltetrahydrofolate <=> Tetrahydrofolate + N-Formylmethionyl-tRNA (R03940, EC 2.1.2.9). Catalysed by methionyl-tRNA formyltransferase: fmt (MORIYA_2868).
  L-Phenylalanine => L-Phenylalanyl-tRNA(Phe). ATP + L-Phenylalanine + tRNA(Phe) <=> AMP + Diphosphate + L-Phenylalanyl-tRNA(Phe) (R03660, EC 6.1.1.20). Catalysed by phenylalanyl-tRNA synthetase alpha chain: pheS (MORIYA_0975); phenylalanyl-tRNA synthetase beta chain: pheT (MORIYA_0974).
  L-Proline => L-Prolyl-tRNA(Pro). ATP + L-Proline + tRNA(Pro) <=> AMP + Diphosphate + L-Prolyl-tRNA(Pro) (R03661, EC 6.1.1.15). Catalysed by prolyl-tRNA synthetase: proS (MORIYA_2440).
  L-Serine => L-Seryl-tRNA(Ser). ATP + L-Serine + tRNA(Ser) <=> AMP + Diphosphate + L-Seryl-tRNA(Ser) (R03662, EC 6.1.1.11). Catalysed by seryl-tRNA synthetase: serS (MORIYA_4117).
  L-Threonine => L-Threonyl-tRNA(Thr). ATP + L-Threonine + tRNA(Thr) <=> AMP + Diphosphate + L-Threonyl-tRNA(Thr) (R03663, EC 6.1.1.3). Catalysed by threonyl-tRNA synthetase: thrS (MORIYA_0980).
  L-Tryptophan => L-Tryptophanyl-tRNA(Trp). ATP + L-Tryptophan + tRNA(Trp) <=> AMP + Diphosphate + L-Tryptophanyl-tRNA(Trp) (R03664, EC 6.1.1.2). Catalysed by tryptophanyl-tRNA synthetase: trpS (MORIYA_1639), trpS (MORIYA_3370).
  L-Valine => L-Valyl-tRNA(Val). ATP + L-Valine + tRNA(Val) <=> AMP + Diphosphate + L-Valyl-tRNA(Val) (R03665, EC 6.1.1.9). Catalysed by valyl-tRNA synthetase: valS (MORIYA_3456).
  L-Aspartate => L-Aspartyl-tRNA(Asp). tRNA(Asp) + L-Aspartate + ATP <=> L-Aspartyl-tRNA(Asp) + Diphosphate + AMP (R05577, EC 6.1.1.12). Catalysed by aspartyl-tRNA synthetase: aspS (MORIYA_0039).
  L-Glutamate => L-Glutamyl-tRNA(Glu). tRNA(Glu) + L-Glutamate + ATP <=> L-Glutamyl-tRNA(Glu) + Diphosphate + AMP (R05578, EC 6.1.1.17). Catalysed by glutamyl-tRNA synthetase: gltX (MORIYA_4322).
  L-Serine => L-Seryl-tRNA(Sec). ATP + L-Serine + tRNA(Sec) <=> AMP + Diphosphate + L-Seryl-tRNA(Sec) (R08218, EC 6.1.1.11). Catalysed by seryl-tRNA synthetase: serS.

[Other genes on the map]
  MORIYA_TRNA114: tRNA-Ala [K14218]
  MORIYA_TRNA35: tRNA-Ala [K14218]
  MORIYA_TRNA52: tRNA-Ala [K14218]
  MORIYA_TRNA60: tRNA-Ala [K14218]
  MORIYA_TRNA91: tRNA-Ala [K14218]
  MORIYA_TRNA13: tRNA-Arg [K14219]
  MORIYA_TRNA31: tRNA-Arg [K14219]
  MORIYA_TRNA38: tRNA-Arg [K14219]
  MORIYA_TRNA39: tRNA-Arg [K14219]
  MORIYA_TRNA40: tRNA-Arg [K14219]
  MORIYA_TRNA41: tRNA-Arg [K14219]
  MORIYA_TRNA42: tRNA-Arg [K14219]
  MORIYA_TRNA67: tRNA-Arg [K14219]
  MORIYA_TRNA20: tRNA-Asn [K14220]
  MORIYA_TRNA21: tRNA-Asn [K14220]
  MORIYA_TRNA22: tRNA-Asn [K14220]
  MORIYA_TRNA23: tRNA-Asn [K14220]
  MORIYA_TRNA24: tRNA-Asn [K14220]
  MORIYA_TRNA81: tRNA-Asn [K14220]
  MORIYA_TRNA34: tRNA-Asp [K14221]
  MORIYA_TRNA51: tRNA-Asp [K14221]
  MORIYA_TRNA58: tRNA-Asp [K14221]
  MORIYA_TRNA68: tRNA-Asp [K14221]
  MORIYA_TRNA71: tRNA-Asp [K14221]
  MORIYA_TRNA107: tRNA-Cys [K14222]
  MORIYA_TRNA109: tRNA-Cys [K14222]
  MORIYA_TRNA111: tRNA-Cys [K14222]
  MORIYA_TRNA92: tRNA-Gln [K14223]
  MORIYA_TRNA95: tRNA-Gln [K14223]
  MORIYA_TRNA97: tRNA-Gln [K14223]
  MORIYA_TRNA99: tRNA-Gln [K14223]
  MORIYA_TRNA59: tRNA-Glu [K14224]
  MORIYA_TRNA69: tRNA-Glu [K14224]
  MORIYA_TRNA70: tRNA-Glu [K14224]
  MORIYA_TRNA80: tRNA-Glu [K14224]
  MORIYA_TRNA44: tRNA-Gly [K14225]
  MORIYA_TRNA45: tRNA-Gly [K14225]
  MORIYA_TRNA46: tRNA-Gly [K14225]
  MORIYA_TRNA47: tRNA-Gly [K14225]
  MORIYA_TRNA48: tRNA-Gly [K14225]
  MORIYA_TRNA49: tRNA-Gly [K14225]
  MORIYA_TRNA55: tRNA-Gly [K14225]
  MORIYA_TRNA14: tRNA-His [K14226]
  MORIYA_TRNA64: tRNA-His [K14226]
  MORIYA_TRNA66: tRNA-His [K14226]
  MORIYA_TRNA36: tRNA-Ile [K14227]
  MORIYA_TRNA53: tRNA-Ile [K14227]
  MORIYA_TRNA61: tRNA-Ile [K14227]
  MORIYA_TRNA90: tRNA-Ile [K14227]
  MORIYA_TRNA103: tRNA-Leu [K14228]
  MORIYA_TRNA106: tRNA-Leu [K14228]
  MORIYA_TRNA108: tRNA-Leu [K14228]
  MORIYA_TRNA110: tRNA-Leu [K14228]
  MORIYA_TRNA112: tRNA-Leu [K14228]
  MORIYA_TRNA113: tRNA-Leu [K14228]
  MORIYA_TRNA15: tRNA-Leu [K14228]
  MORIYA_TRNA63: tRNA-Leu [K14228]
  MORIYA_TRNA89: tRNA-Leu [K14228]
  MORIYA_TRNA93: tRNA-Leu [K14228]
  MORIYA_TRNA96: tRNA-Leu [K14228]
  MORIYA_TRNA98: tRNA-Leu [K14228]
  MORIYA_TRNA10: tRNA-Lys [K14229]
  MORIYA_TRNA5: tRNA-Lys [K14229]
  MORIYA_TRNA72: tRNA-Lys [K14229]
  MORIYA_TRNA75: tRNA-Lys [K14229]
  MORIYA_TRNA78: tRNA-Lys [K14229]
  MORIYA_TRNA8: tRNA-Lys [K14229]
  MORIYA_TRNA1: tRNA-Met [K14230]
  MORIYA_TRNA100: tRNA-Met [K14230]
  MORIYA_TRNA104: tRNA-Met [K14230]
  MORIYA_TRNA11: tRNA-Met [K14230]
  MORIYA_TRNA3: tRNA-Met [K14230]
  MORIYA_TRNA50: tRNA-Met [K14230]
  MORIYA_TRNA6: tRNA-Met [K14230]
  MORIYA_TRNA74: tRNA-Met [K14230]
  MORIYA_TRNA77: tRNA-Met [K14230]
  MORIYA_TRNA9: tRNA-Met [K14230]
  MORIYA_TRNA94: tRNA-Met [K14230]
  MORIYA_TRNA82: tRNA-Phe [K14231]
  MORIYA_TRNA84: tRNA-Phe [K14231]
  MORIYA_TRNA86: tRNA-Phe [K14231]
  MORIYA_TRNA88: tRNA-Phe [K14231]
  MORIYA_TRNA12: tRNA-Pro [K14232]
  MORIYA_TRNA16: tRNA-Pro [K14232]
  MORIYA_TRNA62: tRNA-Pro [K14232]
  MORIYA_TRNA65: tRNA-Pro [K14232]
  MORIYA_TRNA105: tRNA-Ser [K14233]
  MORIYA_TRNA19: tRNA-Ser [K14233]
  MORIYA_TRNA25: tRNA-Ser [K14233]
  MORIYA_TRNA26: tRNA-Ser [K14233]
  MORIYA_TRNA27: tRNA-Ser [K14233]
  MORIYA_TRNA32: tRNA-Ser [K14233]
  MORIYA_TRNA37: tRNA-Ser [K14233]
  MORIYA_TRNA43: tRNA-Ser [K14233]
  MORIYA_TRNA54: tRNA-Thr [K14234]
  MORIYA_TRNA57: tRNA-Thr [K14234]
  MORIYA_TRNA83: tRNA-Thr [K14234]
  MORIYA_TRNA85: tRNA-Thr [K14234]
  MORIYA_TRNA87: tRNA-Thr [K14234]
  MORIYA_TRNA101: tRNA-Trp [K14235]
  MORIYA_TRNA102: tRNA-Trp [K14235]
  MORIYA_TRNA28: tRNA-Tyr [K14236]
  MORIYA_TRNA29: tRNA-Tyr [K14236]
  MORIYA_TRNA30: tRNA-Tyr [K14236]
  MORIYA_TRNA56: tRNA-Tyr [K14236]
  MORIYA_TRNA17: tRNA-Val [K14237]
  MORIYA_TRNA18: tRNA-Val [K14237]
  MORIYA_TRNA2: tRNA-Val [K14237]
  MORIYA_TRNA4: tRNA-Val [K14237]
  MORIYA_TRNA7: tRNA-Val [K14237]
  MORIYA_TRNA73: tRNA-Val [K14237]
  MORIYA_TRNA76: tRNA-Val [K14237]
  MORIYA_TRNA79: tRNA-Val [K14237]

This pathway is Aminoacyl-tRNA biosynthesis - Moritella yayanosii.
KEGG pathway mya00970
Class: Genetic Information Processing > Translation
